Polypeptide chain elongation in Sphingobacterium gobiense

Class: Protein biosynthesis. Proteins placed by automatic annotation (unreviewed entries).

Other members. Genes: efp (C5749_18380, A0A2S9JEQ7)
